Amine Oxidase Norepinephrine (SMP0130462, PW132081)

Organism: Rattus norvegicus
Category: Metabolite Pathway / Physiological
Propagated by homology from PW122952

Description
The monoamine oxidase is an enzyme that catalyzes the oxidative deamination of many amines like serotonin, norepinephrine, epinephrine, and dopamine. There are 2 isoforms of this protein: A and B. The first one is found in cells located in the periphery and breakdown serotonin, norepinephrine, epinephrine, dopamine, and tyramine. The second one, the B isoform, breakdowns phenylethylamine, norepinephrine, epinephrine, dopamine, and tyramine. This isoform is found in the extracellular tissues and mostly in the brain. The mechanism of action of the MAOIs is still not determined, it is thought that they act by increasing free serotonin and norepinephrine concentrations and/or by altering the concentrations of other amines in the CNS. mine oxidases are divided into two subfamilies based on the cofactor they contain. Amine oxidases catalyze oxidative deamination reactions, producing ammonia and an aldehyde. These enzymes are critical to both homeostatic and xenobiotic metabolic pathways and are involved in the biotransformation of aminergic neurotransmitters (such as catecholamines, histamine, and serotonin) as well as toxins and carcinogens in foods and the environment. The monoamine oxidases (MAOs) are well studied and have been targets for drug therapy for more than 60 years. MAOs are flavin-containing mitochondrial enzymes distributed throughout the body. In humans, two isoenzymes of MAO have been identified, encoded by two genes located on the X chromosome: MAO-A and MAO-B. Each isoenzyme can be distinguished by certain substrate specificities and anatomic distribution (Table 4.9), although MAO-A has the distinction of being the sole catecholamine metabolic enzyme in sympathetic neurons. In neural and other selective tissues, MAOs catalyze the first step in the degradation of catecholamines into their aldehyde intermediaries, which is further processed by catechol-O-methyltransferase. The ubiquity of biogenic amines and their central role in neural and cardiovascular function make MAOs highly relevant to clinical anesthesia. The interactions between MAO inhibitors and drugs commonly used in anesthesia have been well described. Although genetic polymorphisms in MAO genes exist and are of great interest in the fields of neurology and psychiatry, to date none have been identified that specifically concern the handling of anesthetic agents.

Proteins
Beta-1 adrenergic receptor (Adrb1, P18090); Aromatic-L-amino-acid decarboxylase (Ddc, Q6LEG4); Dopamine beta-hydroxylase (Dbh, Q05754); Amine oxidase [flavin-containing] A (Maoa, Q63817); Tyrosine 3-monooxygenase (Th, P04177); Aldehyde dehydrogenase, dimeric NADP-preferring (Aldh3a1, P11883); Catechol O-methyltransferase (Comt, P22734)

Compounds and other labels in the diagram
3,4-Dihydroxymandelaldehyde; 3,4-Dihydroxymandelic acid; Ammonia; Ascorbic acid; Carbon dioxide; Copper; Dehydroascorbic acid; Dihydrobiopterin; Dopamine; FAD; Hydrogen Ion; Hydrogen peroxide; L-Dopa; L-Tyrosine; Magnesium; NAD; NADH; Norepinephrine; Oxygen; Pyridoxal 5'-phosphate; Pyrroloquinoline quinone; S-Adenosylhomocysteine; S-Adenosylmethionine; Serotonin; Tetrahydrobiopterin; Vanillylmandelic acid; Water

Reactions among these elements
1. Hydrogen peroxide + Hydrogen Ion + 2 Ascorbic acid => Dehydroascorbic acid + Ascorbic acid + 2 Water
2. L-Tyrosine => L-Dopa; catalyst: Tyrosine 3-monooxygenase
3. L-Dopa => Dopamine + Carbon dioxide; catalyst: Aromatic-L-amino-acid decarboxylase
4. Dopamine + Ascorbic acid + Oxygen => Norepinephrine + Dehydroascorbic acid + Water; catalyst: Dopamine beta-hydroxylase (Dbh)
5. Norepinephrine + Water + Oxygen => 3,4-Dihydroxymandelaldehyde + Ammonia + Hydrogen peroxide; catalyst: Amine oxidase [flavin-containing] A (Maoa)
6. 3,4-Dihydroxymandelaldehyde + NAD + Water => 3,4-Dihydroxymandelic acid + NADH + Hydrogen Ion; catalyst: Aldehyde dehydrogenase, dimeric NADP-preferring (Aldh3a1)
7. S-Adenosylmethionine + 3,4-Dihydroxymandelic acid <=> S-Adenosylhomocysteine + Vanillylmandelic acid; catalyst: Catechol O-methyltransferase

References
PMID 7124512, PMID 37687158, PMID 2813383, PMID 15489334, PMID 1465439, PMID 2325165, PMID 11418593, PMID 3418353, PMID 3387449, PMID 1886775, PMID 2857492